Fatty acid biosynthesis in Actinobacteria bacterium IMCC26256
Subsystem of KBase model GCF_001023575.1, a genome-scale metabolic model of Actinobacteria bacterium IMCC26256. It holds 12 reactions and 33 genes.
The model file names no subsystems; reactions are grouped by the subsystem or pathway that their identifiers have in BiGG, VMH, KEGG or MetaCyc, so a group may be only a fragment of its pathway.

reaction | equation | compartment | EC | gene rule | PMID
biotin-carboxyl-carrier-protein:carbon-dioxide ligase (ADP-forming) | ATP + H2CO3 + Holo-[carboxylase] ⇌ ADP + Phosphate + H+ + Carboxybiotin-carboxyl-carrier protein | cytosol | 6.3.4.14 | IMCC26256_RS08185 | -
(3R)-3-Hydroxypalmitoyl-[acyl-carrier-protein]:NADP+ oxidoreductase | NADP + R-3-hydroxypalmitoyl-acyl-carrierprotein- ⇌ NADPH + 3-oxohexadecanoyl-acp | cytosol | 1.1.1.100, 2.3.1.85, 2.3.1.86 | IMCC26256_RS08275 and IMCC26256_RS06260 and IMCC26256_RS06590 and IMCC26256_RS06735 and IMCC26256_RS07685 and IMCC26256_RS08635 and IMCC26256_RS09465 and IMCC26256_RS08500 and IMCC26256_RS04395 and IMCC26256_RS09160 and IMCC26256_RS02655 and IMCC26256_RS04270 and IMCC26256_RS03260 and IMCC26256_RS00125 and IMCC26256_RS06575 | -
(3R)-3-Hydroxydodecanoyl-[acyl-carrier-protein]:NADP+ oxidoreductase | NADP + D-3-Hydroxydodecanoyl-[acp] ⇌ NADPH + 3-oxododecanoyl-acp | cytosol | 1.1.1.100, 2.3.1.85, 2.3.1.86 | IMCC26256_RS09160 and IMCC26256_RS08275 and IMCC26256_RS06260 and IMCC26256_RS06590 and IMCC26256_RS06735 and IMCC26256_RS07685 and IMCC26256_RS08635 and IMCC26256_RS09465 and IMCC26256_RS04395 and IMCC26256_RS08500 and IMCC26256_RS04270 and IMCC26256_RS02655 and IMCC26256_RS03260 and IMCC26256_RS00125 and IMCC26256_RS06575 | -
(3R)-3-Hydroxydecanoyl-[acyl-carrier-protein]:NADP+ oxidoreductase | NADP + (R)-3-Hydroxydecanoyl-[acyl-carrier protein] ⇌ NADPH + H+ + 3-oxodecanoyl-acp | cytosol | 1.1.1.100, 2.3.1.85, 2.3.1.86 | IMCC26256_RS02655 and IMCC26256_RS06260 and IMCC26256_RS08275 and IMCC26256_RS06590 and IMCC26256_RS06735 and IMCC26256_RS07685 and IMCC26256_RS08635 and IMCC26256_RS09465 and IMCC26256_RS03260 and IMCC26256_RS04270 and IMCC26256_RS09160 and IMCC26256_RS04395 and IMCC26256_RS08500 and IMCC26256_RS00125 and IMCC26256_RS06575 | -
(3R)-3-Hydroxyhexanoyl-[acyl-carrier-protein]:NADP+ oxidoreductase | NADP + D-3-Hydroxyhexanoyl-[acp] ⇌ NADPH + 3-Oxohexanoyl-[acp] | cytosol | 1.1.1.100, 2.3.1.85, 2.3.1.86 | IMCC26256_RS09160 and IMCC26256_RS08275 and IMCC26256_RS06260 and IMCC26256_RS06590 and IMCC26256_RS06735 and IMCC26256_RS07685 and IMCC26256_RS08635 and IMCC26256_RS09465 and IMCC26256_RS08500 and IMCC26256_RS04395 and IMCC26256_RS03260 and IMCC26256_RS02655 and IMCC26256_RS04270 and IMCC26256_RS00125 and IMCC26256_RS06575 | -
fatty-acid--CoA ligase (hexadecenoate), peroxisomal | ATP + CoA + hexadecenoate → PPi + AMP + Hexadecenoyl-CoA | cytosol | - | IMCC26256_RS02765 and IMCC26256_RS06645 and IMCC26256_RS06585 and IMCC26256_RS06595 and IMCC26256_RS09255 and IMCC26256_RS02520 and IMCC26256_RS09120 and IMCC26256_RS09355 and IMCC26256_RS10140 and IMCC26256_RS10985 and IMCC26256_RS06655 and IMCC26256_RS06815 and IMCC26256_RS02245 and IMCC26256_RS03740 and IMCC26256_RS06235 and IMCC26256_RS00865 and IMCC26256_RS00375 | -
(3R)-3-Hydroxybutanoyl-[acyl-carrier protein]:NADP+ oxidoreductase | NADP + (R)-3-Hydroxybutanoyl-[acyl-carrier protein] ⇌ NADPH + Acetoacetyl-ACP | cytosol | 1.1.1.100, 2.3.1.85, 2.3.1.86 | IMCC26256_RS02655 and IMCC26256_RS06260 and IMCC26256_RS08275 and IMCC26256_RS06590 and IMCC26256_RS06735 and IMCC26256_RS07685 and IMCC26256_RS08635 and IMCC26256_RS09465 and IMCC26256_RS04270 and IMCC26256_RS03260 and IMCC26256_RS09160 and IMCC26256_RS04395 and IMCC26256_RS08500 and IMCC26256_RS00125 and IMCC26256_RS06575 | -
FabH | CoA + CO2 + Acetoacetyl-ACP → Acetyl-CoA + Malonyl-acyl-carrierprotein- | cytosol | 2.3.1.180 | - | -
dodecanoyl-[acyl-carrier-protein]:malonyl-[acyl-carrier-protein] C-acyltransferase (decarboxylating) | Dodecanoyl-ACP + Malonyl-acyl-carrierprotein- → CO2 + 3-oxotetradecanoyl-acp + ACP | cytosol | 2.3.1.179, 2.3.1.180, 2.3.1.41 | - | -
(3R)-3-Hydroxytetradecanoyl-[acyl-carrier-protein]:NADP+ oxidoreductase | NADP + HMA ⇌ NADPH + 3-oxotetradecanoyl-acp | cytosol | 1.1.1.100, 2.3.1.85, 2.3.1.86 | IMCC26256_RS09160 and IMCC26256_RS08275 and IMCC26256_RS06260 and IMCC26256_RS06590 and IMCC26256_RS06735 and IMCC26256_RS07685 and IMCC26256_RS08635 and IMCC26256_RS09465 and IMCC26256_RS08500 and IMCC26256_RS04395 and IMCC26256_RS03260 and IMCC26256_RS02655 and IMCC26256_RS04270 and IMCC26256_RS00125 and IMCC26256_RS06575 | -
Palmitate:CoA ligase (AMP-forming) | ATP + CoA + Palmitate → PPi + AMP + H+ + Palmitoyl-CoA | cytosol | 6.2.1.3 | IMCC26256_RS02765 and IMCC26256_RS06585 and IMCC26256_RS06595 and IMCC26256_RS09255 and IMCC26256_RS02520 and IMCC26256_RS09355 and IMCC26256_RS09120 and IMCC26256_RS10985 and IMCC26256_RS10140 and IMCC26256_RS00375 and IMCC26256_RS06655 and IMCC26256_RS06815 and IMCC26256_RS02245 and IMCC26256_RS03740 and IMCC26256_RS06235 and IMCC26256_RS00865 and IMCC26256_RS06645 | -
(3R)-3-Hydroxyoctanoyl-[acyl-carrier-protein]:NADP+ oxidoreductase | NADP + (R)-3-Hydroxyoctanoyl-[acyl-carrier protein] ⇌ NADPH + H+ + 3-oxooctanoyl-acp | cytosol | 1.1.1.100, 2.3.1.85, 2.3.1.86 | IMCC26256_RS06260 and IMCC26256_RS08275 and IMCC26256_RS06590 and IMCC26256_RS06735 and IMCC26256_RS07685 and IMCC26256_RS08635 and IMCC26256_RS09465 and IMCC26256_RS04270 and IMCC26256_RS03260 and IMCC26256_RS09160 and IMCC26256_RS02655 and IMCC26256_RS08500 and IMCC26256_RS04395 and IMCC26256_RS00125 and IMCC26256_RS06575 | -